Organism: Homo sapiens

Predicted complexes listed under this subunit:
1. [this subunit], CKAP4 [hu.MAP]
2. [this subunit], FAM177A1 [hu.MAP]
3. [this subunit], CKAP4, RABL3 [hu.MAP]
4. [this subunit], MBLAC2, TMEM230 [hu.MAP2]
5. [this subunit], SLC38A2, VKORC1 [hu.MAP3]

Subunit: CLCN7